Pathway: Taurine and hypotaurine metabolism - Paracoccus yeei
KEGG pathway pye00430
Organism: Paracoccus yeei (Prokaryotes > Bacteria > Alphaproteobacteria > Paracoccus)
Projected from a reference pathway through KEGG orthologs, so not all of it need apply to this organism.
Class: Metabolism > Metabolism of other amino acids

[Phosphate acetyltransferase-acetate kinase pathway, acetyl-CoA => acetate (module M00579, complete in this genome)]
(1) Acetyl-CoA <=> Acetyl phosphate. Acetyl-CoA + Orthophosphate <=> CoA + Acetyl phosphate (R00230, EC 2.3.1.8). Catalysed by phosphate acetyltransferase: pta (A6J80_00995), pta (A6J80_14020), A6J80_14135, A6J80_14225, A6J80_21285.
(2) Acetyl phosphate <=> Acetate. ATP + Acetate <=> ADP + Acetyl phosphate (R00315, EC 2.7.2.1). Catalysed by acetate kinase: A6J80_21290.

[Further reactions]
* Sulfoacetaldehyde => Acetyl phosphate + Sulfite. Sulfoacetaldehyde + Orthophosphate <=> Acetyl phosphate + Sulfite (R05651, EC 2.3.3.15). Catalysed by sulfoacetaldehyde acetyltransferase: xsc (A6J80_01005), xsc (A6J80_14030), xsc (A6J80_14125), xsc (A6J80_14215).
* Sulfoacetate => Sulfoacetyl-CoA. Sulfoacetate + CoA + ATP <=> Sulfoacetyl-CoA + AMP + Diphosphate (R13030, EC 6.2.1.-). Catalysed by sulfoacetate-CoA ligase: A6J80_14115.
* Sulfoacetyl-CoA => Sulfoacetaldehyde. Sulfoacetaldehyde + CoA + NADP+ <=> Sulfoacetyl-CoA + NADPH + H+ (R09557, EC 1.2.1.81). Catalysed by sulfoacetaldehyde dehydrogenase: A6J80_14110.
* Taurine => Sulfoacetaldehyde. Taurine + H2O + 2 Ferricytochrome c <=> Sulfoacetaldehyde + Ammonia + 2 Ferrocytochrome c + 2 H+ (R01685, EC 1.4.2.-). Catalysed by taurine dehydrogenase small subunit: A6J80_14205, A6J80_01015; taurine dehydrogenase large subunit: A6J80_01010, A6J80_14210.
* Taurine => 5-L-Glutamyl-taurine. (5-L-Glutamyl)-peptide + Taurine <=> Peptide + 5-L-Glutamyl-taurine (R01687, EC 2.3.2.2). Catalysed by gamma-glutamyltranspeptidase / glutathione hydrolase: ggt (A6J80_06830).
* Taurine + Pyruvate <=> Sulfoacetaldehyde + L-Alanine (R05652, EC 2.6.1.77). Catalysed by taurine-pyruvate aminotransferase: A6J80_08490.

[Modules complete in this genome]
* Phosphate acetyltransferase-acetate kinase pathway, acetyl-CoA => acetate (M00579)
